One subsystem of Path2Models BMID000000141781, a genome-scale metabolic model of Burkholderia sp. (strain CCGE1002): 1 reaction and 5 genes.
The model assigns no subsystems; reactions are grouped by the KEGG pathway of their KEGG reaction, so a group may be only a fragment of its pathway. Arrows are two-way because the pipeline did not curate directions.

- sedoheptulose 7-phosphate(2-) + 1-deoxy-1-imino-D-erythrose 4-phosphate <-> 3-amino-3-deoxy-D-fructose 6-phosphate + D-ribose 5-phosphate in the intracellular. sedoheptulose-7-phosphate:D-glyceraldehyde-3-phosphate glycolaldehydetransferase (EC 2.2.1.-, 2.2.1.1), encoded by BC1002_2653 or BC1002_3212 or BC1002_3922 or BC1002_6124 or BC1002_6125. KEGG R06590.

Subsystem: Biosynthesis of ansamycins